Riboflavin biosynthesis in Glycomyces buryatensis

Class: Cofactor biosynthesis. Proteins placed by automatic annotation (unreviewed entries).

Sub-pathway: 2-hydroxy-3-oxobutyl phosphate from D-ribulose 5-phosphate
Step 1 of 1: 3,4-dihydroxy-2-butanone-4-phosphate synthase (EC 4.1.99.12); GTP cyclohydrolase II (EC 3.5.4.25). Genes: ribBA (FAB82_18450, A0A4S8Q6V7)
  D-ribulose 5-phosphate = (2S)-2-hydroxy-3-oxobutyl phosphate + formate + H(+) [RHEA:18457]
  GTP + 4 H2O = 2,5-diamino-6-hydroxy-4-(5-phosphoribosylamino)-pyrimidine + formate + 2 phosphate + 3 H(+) [RHEA:23704]

Sub-pathway: 5-amino-6-(D-ribitylamino)uracil from GTP
Step 1 of 4: GTP cyclohydrolase II (EC 3.5.4.25). Genes: ribA (FAB82_09705, A0A4S8QDG0)
  GTP + 4 H2O = 2,5-diamino-6-hydroxy-4-(5-phosphoribosylamino)-pyrimidine + formate + 2 phosphate + 3 H(+) [RHEA:23704]

Sub-pathway: riboflavin from 2-hydroxy-3-oxobutyl phosphate and 5-amino-6-(D-ribitylamino)uracil
Step 1 of 2: 6,7-dimethyl-8-ribityllumazine synthase (EC 2.5.1.78). Genes: ribH (FAB82_18445, A0A4S8Q5B9)
  (2S)-2-hydroxy-3-oxobutyl phosphate + 5-amino-6-(D-ribitylamino)uracil = 6,7-dimethyl-8-(1-D-ribityl)lumazine + phosphate + 2 H2O + H(+) [RHEA:26152]
